# RNA processing > mRNA silencing > miRNA pathway > pri-miRNA-DCL1 association factor (DAWDLE)

Organism: Eucalyptus grandis
Source: MapMan bin assignment (PLAZA 5.0)

Genes assigned to this bin (1):
- LOC104448338 (FHA domain-containing protein DDL)

Identifier: 16.9.2.2
Parent bin: RNA processing > mRNA silencing > miRNA pathway
